Fatty acid biosynthesis in Salmonella enterica subsp enterica serovar Agona str 01 O 05
Subsystem of AGORA2 Salmonella enterica subsp enterica serovar Agona str 01 O 05, a genome-scale metabolic model of Salmonella enterica subsp enterica serovar Agona str 01 O 05, version 2.01. It holds 3 reactions and 2 genes.

1. 3-Hydroxy-OPC4-CoA :NAD+ Oxidoreductase
   3-Hydroxy-OPC4-CoA + Nicotinamide adenine dinucleotide <=> 3-Oxo-OPC4-CoA + proton + Nicotinamide adenine dinucleotide - reduced  (cytosol)
   Genes: SA01_RS24580 or SA01_RS12700

2. 3-Hydroxy-OPC6-CoA:NAD+ Oxidoreductase
   3-Hydroxy-OPC6-CoA + Nicotinamide adenine dinucleotide <=> 3-Oxo-OPC6-CoA + proton + Nicotinamide adenine dinucleotide - reduced  (cytosol)
   Genes: SA01_RS24580 or SA01_RS12700

3. 3-Hydroxy-OPC8-CoA:NAD+ Oxidoreductase
   3-Hydroxy-OPC8-CoA + Nicotinamide adenine dinucleotide <=> 3-Oxo-OPC8-CoA + proton + Nicotinamide adenine dinucleotide - reduced  (cytosol)
   Genes: SA01_RS24580 or SA01_RS12700